A KEGG organism pathway
Organism: Numenius arquata (Eurasian curlew) (Eukaryotes > Animals > Birds > other Neoaves)
Derived from the reference map by orthology, which does not show that the pathway is active here.
Only part of this genome's gene assignments is listed here.

## Reaction sequence 1
Step 1: L-Methionine => S-Adenosyl-L-methionine. Orthophosphate + Diphosphate + S-Adenosyl-L-methionine <=> ATP + L-Methionine + H2O (R00177, EC 2.5.1.6). Catalysed by S-adenosylmethionine synthetase: MAT1A (141469340), MAT2B (141470190), MAT2A (141475788), 141476987.
Step 2: S-Adenosyl-L-methionine => S-Adenosyl-L-homocysteine. S-Adenosyl-L-methionine + DNA cytosine <=> S-Adenosyl-L-homocysteine + 5-Methylcytosine in DNA (R04858, EC 2.1.1.37). Catalysed by DNA (cytosine-5)-methyltransferase 1: DNMT1 (141476475); DNA (cytosine-5)-methyltransferase 3: DNMT3A (141468507).
Step 3: S-Adenosyl-L-homocysteine => L-Homocysteine. S-Adenosyl-L-homocysteine + H2O <=> Adenosine + L-Homocysteine (R00192, EC 3.13.2.1). Catalysed by adenosylhomocysteinase: AHCY (141470680), AHCYL1 (141475278), AHCYL2 (141479824).
Step 4: L-Serine + L-Homocysteine => L-Cystathionine. L-Serine + L-Homocysteine <=> L-Cystathionine + H2O (R01290, EC 4.2.1.22). Catalysed by cystathionine beta-synthase: 141473049.

## Reaction sequence 2
Step 1: Choline => Betaine aldehyde. Choline + Acceptor <=> Betaine aldehyde + Reduced acceptor (R01025, EC 1.1.99.1). Catalysed by choline dehydrogenase: CHDH (141467757).
Step 2: Betaine aldehyde => Betaine. Betaine aldehyde + NAD+ + H2O <=> Betaine + NADH + 2 H+ (R02565, EC 1.2.1.8). Catalysed by aldehyde dehydrogenase family 7 member A1: ALDH7A1 (141476891). Alternatively: Betaine aldehyde + NADP+ + H2O <=> Betaine + NADPH + 2 H+ (R02566, EC 1.2.1.8). Catalysed by aldehyde dehydrogenase family 7 member A1: ALDH7A1.

## Reaction sequence 3
Step 1: Betaine => N,N-Dimethylglycine. Betaine + L-Homocysteine <=> N,N-Dimethylglycine + L-Methionine (R02821, EC 2.1.1.5). Catalysed by betaine-homocysteine S-methyltransferase: 141476906.
Step 2: N,N-Dimethylglycine => Sarcosine. N,N-Dimethylglycine + Tetrahydrofolate + Electron-transferring flavoprotein <=> Sarcosine + 5,10-Methylenetetrahydrofolate + Reduced electron-transferring flavoprotein (R01565, EC 1.5.8.4). Catalysed by dimethylglycine dehydrogenase: DMGDH (141476905).
Step 3: Sarcosine => Glycine. Sarcosine + Tetrahydrofolate + Electron-transferring flavoprotein <=> Glycine + 5,10-Methylenetetrahydrofolate + Reduced electron-transferring flavoprotein (R00611, EC 1.5.8.3). Catalysed by sarcosine dehydrogenase: SARDH (141473599).

## Reaction sequence 4 (genes listed for only part of it)
Step 1: Tetrahydrofolate <=> 5,10-Methylenetetrahydrofolate. 5,10-Methylenetetrahydrofolate + Glycine + H2O <=> Tetrahydrofolate + L-Serine (R00945, EC 2.1.2.1). Catalysed by glycine hydroxymethyltransferase: SHMT1 (141471660), SHMT2 (141476273).
Step 2: 5,10-Methylenetetrahydrofolate <=> 5,10-Methenyltetrahydrofolate. Reaction R01220 or R01218.
Step 3: 5,10-Methenyltetrahydrofolate <=> 10-Formyltetrahydrofolate. Reaction R01655.
Step 4: 10-Formyltetrahydrofolate <=> Tetrahydrofolate. Tetrahydrofolate + Formate + ATP <=> ADP + Orthophosphate + 10-Formyltetrahydrofolate (R00943, EC 6.3.4.3). Catalysed by monofunctional C1-tetrahydrofolate synthase, mitochondrial: MTHFD1L (141462533).

## Further reactions
* 5-Methyltetrahydrofolate <=> Tetrahydrofolate. 5-Methyltetrahydrofolate + L-Homocysteine <=> Tetrahydrofolate + L-Methionine (R00946, EC 2.1.1.13). Catalysed by 5-methyltetrahydrofolate--homocysteine methyltransferase: MTR (141477212).
* Tetrahydrofolate <=> 5,10-Methylenetetrahydrofolate. [Protein]-S8-aminomethyldihydrolipoyllysine + Tetrahydrofolate <=> Dihydrolipoylprotein + 5,10-Methylenetetrahydrofolate + Ammonia (R04125, EC 2.1.2.10). Catalysed by glycine cleavage system T protein (aminomethyltransferase): AMT (141467952).
* 5,10-Methylenetetrahydrofolate => 5-Methyltetrahydrofolate. 5-Methyltetrahydrofolate + NADP+ <=> 5,10-Methylenetetrahydrofolate + NADPH + H+ (R01224, EC 1.5.1.53). Catalysed by methylenetetrahydrofolate reductase (NADPH): MTHFR (141473909).
* Dihydrofolate <=> Tetrahydrofolate. Tetrahydrofolate + NAD+ <=> Dihydrofolate + NADH + H+ (R00936, EC 1.5.1.3). Catalysed by dihydrofolate reductase: DHFR (141476894).
* Dihydrofolate <=> Tetrahydrofolate. Tetrahydrofolate + NADP+ <=> Dihydrofolate + NADPH + H+ (R00939, EC 1.5.1.3). Catalysed by dihydrofolate reductase: DHFR.
* 5,10-Methenyltetrahydrofolate => Folinic acid. Folinic acid <=> 5,10-Methenyltetrahydrofolate + H2O (R02300, EC 2.1.2.10). Catalysed by glycine cleavage system T protein (aminomethyltransferase): AMT.
* Folinic acid => 5,10-Methenyltetrahydrofolate. ATP + Folinic acid + H+ <=> ADP + Orthophosphate + 5,10-Methenyltetrahydrofolate (R02301, EC 6.3.3.2). Catalysed by 5-formyltetrahydrofolate cyclo-ligase: MTHFS (141470322).
* 5,10-Methenyltetrahydrofolate => Tetrahydrofolate. 5'-Phosphoribosylglycinamide + 5,10-Methenyltetrahydrofolate + H2O <=> 5'-Phosphoribosyl-N-formylglycinamide + Tetrahydrofolate (R04326, EC 2.1.2.2). Catalysed by phosphoribosylamine--glycine ligase / phosphoribosylglycinamide formyltransferase / phosphoribosylformylglycinamidine cyclo-ligase: GART (141462892), 141478870.
* 10-Formyltetrahydrofolate => Tetrahydrofolate. 10-Formyltetrahydrofolate + NADP+ + H2O <=> Tetrahydrofolate + CO2 + NADPH + H+ (R00941, EC 1.5.1.6). Catalysed by formyltetrahydrofolate dehydrogenase: ALDH1L2 (141462517).
* 10-Formyltetrahydrofolate <=> Tetrahydrofolate. 10-Formyltetrahydrofolate + 5'-Phosphoribosylglycinamide <=> Tetrahydrofolate + 5'-Phosphoribosyl-N-formylglycinamide (R04325, EC 2.1.2.2). Catalysed by phosphoribosylamine--glycine ligase / phosphoribosylglycinamide formyltransferase / phosphoribosylformylglycinamidine cyclo-ligase: GART, 141478870.
* 10-Formyltetrahydrofolate <=> Tetrahydrofolate. 10-Formyltetrahydrofolate + 1-(5'-Phosphoribosyl)-5-amino-4-imidazolecarboxamide <=> Tetrahydrofolate + 1-(5'-Phosphoribosyl)-5-formamido-4-imidazolecarboxamide (R04560, EC 2.1.2.3). Catalysed by phosphoribosylaminoimidazolecarboxamide formyltransferase / IMP cyclohydrolase: ATIC (141462827).
* Glycine + S-Adenosyl-L-methionine => Sarcosine + S-Adenosyl-L-homocysteine. S-Adenosyl-L-methionine + Glycine <=> S-Adenosyl-L-homocysteine + Sarcosine (R00367, EC 2.1.1.20). Catalysed by glycine N-methyltransferase: GNMT (141476543).
* Folate => Tetrahydrofolate. Tetrahydrofolate + 2 NAD+ <=> Folate + 2 NADH + 2 H+ (R00937, EC 1.5.1.3). Catalysed by dihydrofolate reductase: DHFR.
* Folate => Tetrahydrofolate. Tetrahydrofolate + 2 NADP+ <=> Folate + 2 NADPH + 2 H+ (R00940, EC 1.5.1.3). Catalysed by dihydrofolate reductase: DHFR.
* Folate <=> Dihydrofolate. Dihydrofolate + NAD+ <=> Folate + NADH + H+ (R02235, EC 1.5.1.3). Catalysed by dihydrofolate reductase: DHFR.
* Folate <=> Dihydrofolate. Dihydrofolate + NADP+ <=> Folate + NADPH + H+ (R02236, EC 1.5.1.3). Catalysed by dihydrofolate reductase: DHFR.

## Other genes on the map
* DLD (141462646): dihydrolipoyl dehydrogenase [K00382; EC 1.8.1.4]
* GCSH (141471514): glycine cleavage system H protein [K02437]

The pathway described above: One carbon pool by folate - Numenius arquata (Eurasian curlew)
KEGG pathway narq00670
Class: Metabolism > Metabolism of cofactors and vitamins

## Modules complete in this genome
* Methionine degradation (M00035)
* Betaine biosynthesis, choline => betaine (M00555)
* Betaine metabolism, animals, betaine => glycine (M00974)
